Organism: Actinotalea JY-7876, genome GCF_014042015.1 (Actinomycetota); 4 of 5 orthologous groups of one pathway present.

- DeoD, Purine-nucleoside phosphorylase (COG0813; EC 2.4.2.1): H2O74_RS00585 (WP_182112653.1, 256 aa)
  (1) a purine D-ribonucleoside + phosphate = a purine nucleobase + alpha-D-ribose 1-phosphate. (2) a purine 2'-deoxy-D-ribonucleoside + phosphate = a purine nucleobase + 2-deoxy-alpha-D-ribose 1-phosphate
- XapA, Purine nucleoside phosphorylase (COG0005; EC 2.4.2.1): H2O74_RS04705 (WP_182113354.1, 281 aa)
  (1) a purine D-ribonucleoside + phosphate = a purine nucleobase + alpha-D-ribose 1-phosphate. (2) a purine 2'-deoxy-D-ribonucleoside + phosphate = a purine nucleobase + 2-deoxy-alpha-D-ribose 1-phosphate
- Apt, Adenine/guanine phosphoribosyltransferases (COG0503; EC 2.4.2.7): H2O74_RS08590 (WP_182111213.1, 182 aa)
  AMP + diphosphate = 5-phospho-alpha-D-ribose 1-diphosphate + adenine
- HptA, Hypoxanthine-guanine phosphoribosyltransferase (COG0634; EC 2.4.2.8): H2O74_RS02740 (WP_182114010.1, 184 aa)
  IMP + diphosphate = hypoxanthine + 5-phospho-alpha-D-ribose 1-diphosphate
Not found in this genome: Hpt1 (COG2236)

Pathway or system: Purine salvage.
